Pathway: Nitrogen metabolism - Gordonia pseudamarae
KEGG pathway gpd00910
Organism: Gordonia pseudamarae (Prokaryotes > Bacteria > Actinomycetota > Gordonia)
Genes are placed on KEGG's reference pathway by orthology. The organism may not use every step.
Class: Metabolism > Energy metabolism

The biological process of the nitrogen cycle is a complex interplay among many microorganisms catalyzing different reactions, where nitrogen is found in various oxidation states ranging from +5 in nitrate to -3 in ammonia. The core nitrogen cycle involves four reduction pathways and two oxidation pathways. Nitrogen fixation is the process of reducing atmospheric molecular nitrogen to ammonia, a biologically useful reduced form incorporated into amino acids and other vital compounds. The ability of fixing atmospheric nitrogen by the nitrogenase enzyme complex is present in restricted prokaryotes (diazotrophs). The other reduction pathways are assimilatory nitrate reduction and dissimilatory nitrate reduction both for conversion to ammonia, and denitrification. Denitrification is a respiration in which nitrate or nitrite is reduced as a terminal electron acceptor under low oxygen or anoxic conditions, producing gaseous nitrogen compounds (N2, NO and N2O) to the atmosphere. The two oxidation pathways are nitrification and anaerobic ammonium oxidation (anammox). Nitrification is the oxidation of ammonia (NH3) with oxygen into nitrite followed by the oxidation of nitrite into nitrate. The first step is performed by ammonia-oxidizing microorganisms (e.g., Nitrosomonas and Nitrosococcus) and the second step by nitrite-oxidizing microorganisms (e.g., Nitrobacter). Anammox is a biochemical process of oxidizing ammonium (NH4+) into dinitrogen gas (N2) using nitrite as an electron acceptor. It occurs in the anammoxosome, a membrane bound compartment inside the cytoplasm, of anammox bacteria (e.g., Planctomycetes).

[Dissimilatory nitrate reduction, nitrate => ammonia (module M00530, complete in this genome)]
Step 1: Nitrate => Nitrite. Nitrite + Acceptor + H2O <=> Nitrate + Reduced acceptor (R00798, EC 1.7.99.-). Catalysed by nitrate reductase / nitrite oxidoreductase, alpha subunit: GII33_17200; nitrate reductase / nitrite oxidoreductase, beta subunit: narH (GII33_17205); nitrate reductase gamma subunit: narI (GII33_17215). Alternatively: Nitrate + Hydroquinone <=> Nitrite + Quinone + H2O (R09497, EC 1.7.5.1). Catalysed by nitrate reductase / nitrite oxidoreductase, alpha subunit: GII33_17200; nitrate reductase / nitrite oxidoreductase, beta subunit: narH; nitrate reductase gamma subunit: narI.
Step 2: Nitrite => Ammonia. Ammonia + 3 NAD+ + 2 H2O <=> Nitrite + 3 NADH + 3 H+ (R00787, EC 1.7.1.15, 1.7.1.4). Catalysed by nitrite reductase (NADH) large subunit: nirB (GII33_16585); nitrite reductase (NADH) small subunit: GII33_16580; nitrite reductase [NAD(P)H] small subunit: GII33_17840; nitrite reductase [NAD(P)H] large subunit: GII33_17845.

[Further reactions]
* Nitrite => Ammonia. Ammonia + 3 NADP+ + 2 H2O <=> Nitrite + 3 NADPH + 3 H+ (R00789, EC 1.7.1.4). Catalysed by nitrite reductase [NAD(P)H] small subunit: GII33_17840; nitrite reductase [NAD(P)H] large subunit: GII33_17845.
* Ammonia => L-Glutamine. ATP + L-Glutamate + Ammonia <=> ADP + Orthophosphate + L-Glutamine (R00253, EC 6.3.1.2). Catalysed by glutamine synthetase: glnT (GII33_01105), GII33_05370, glnA (GII33_13705), glnA (GII33_13730).
* L-Glutamate <=> Ammonia. L-Glutamate + NAD+ + H2O <=> 2-Oxoglutarate + Ammonia + NADH + H+ (R00243, EC 1.4.1.2). Catalysed by glutamate dehydrogenase: GII33_08735.
* L-Glutamate <=> Ammonia. L-Glutamate + NADP+ + H2O <=> 2-Oxoglutarate + Ammonia + NADPH + H+ (R00248, EC 1.4.1.13, 1.4.1.4). Catalysed by glutamate dehydrogenase (NADP+): GII33_22585; glutamate synthase (NADPH) large chain: GII33_07950, gltB (GII33_13045), gltB (GII33_22435); glutamate synthase (NADPH) small chain: gltD (GII33_13040), gltD (GII33_22430).
* L-Glutamine => L-Glutamate. 2 L-Glutamate + NADP+ <=> L-Glutamine + 2-Oxoglutarate + NADPH + H+ (R00114, EC 1.4.1.13). Catalysed by glutamate synthase (NADPH) large chain: GII33_07950, gltB; glutamate synthase (NADPH) small chain: gltD.
* CO2 => HCO3-. HCO3- + H+ <=> CO2 + H2O (R10092, EC 4.2.1.1). Catalysed by carbonic anhydrase: GII33_19025.
* 2-Nitropropane => Nitrite. Ethylnitronate + Oxygen + Reduced FMN <=> Acetaldehyde + Nitrite + FMN + H2O (R00025, EC 1.13.12.16). Catalysed by nitronate monooxygenase: GII33_08955, GII33_10295.

[Other genes on the map]
* GII33_16590: MFS transporter [K02575]
* GII33_17220: MFS transporter [K02575]

[Compounds on the reference map, across all species]
Oxygen; CO2; Ammonia; L-Glutamate; Formate; L-Glutamine; Nitrite; Carbamoyl phosphate; Hydroxylamine; Nitrate; HCO3-; Formamide; Nitric oxide; Nitrogen; Nitrile; Nitrous oxide; Cyanate; Carbamate; Hydrazine; Nitroalkane

[Modules complete in this genome]
* Dissimilatory nitrate reduction, nitrate => ammonia (M00530)

[Related pathways]
* Arginine biosynthesis; Alanine, aspartate and glutamate metabolism; Cyanoamino acid metabolism; Glyoxylate and dicarboxylate metabolism; Methane metabolism; Other carbon fixation pathways
